Phospholipid metabolism in Sphingobacterium humi

Class: Lipid metabolism. Proteins placed by automatic annotation (unreviewed entries).

Member: acyl phosphate:glycerol-3-phosphate acyltransferase (EC 2.3.1.275). Genes: plsY (GQF63_07950, A0A6N8KXY1)
  an acyl phosphate + sn-glycerol 3-phosphate = a 1-acyl-sn-glycero-3-phosphate + phosphate [RHEA:34075]
Member: phosphate acyltransferase (EC 2.3.1.274). Genes: plsX (GQF63_15095, A0A6N8L1W9)
  a fatty acyl-[ACP] + phosphate = an acyl phosphate + holo-[ACP] [RHEA:42292]
